One subsystem of EMBL GEMs Salinispora arenicola CNS 205, a genome-scale metabolic model of Salinispora arenicola CNS 205: 8 reactions and 7 genes.
The model file names no subsystems; reactions are grouped by the subsystem or pathway that their identifiers have in BiGG, VMH, KEGG or MetaCyc, so a group may be only a fragment of its pathway.

1. Arginase, EC 3.5.3.1
   L-Arginine + H2O -> Urea + L Ornithine  (cytosol)
   Genes: WP_012184016.1

2. Ornithine carbamoyltransferase, EC 2.1.3.3
   Carbamoyl phosphate + L Ornithine <-> L-Citrulline + H+ + Phosphate  (cytosol)
   Genes: FB564_RS04450 [WP_012180559_1]

3. Ornithine transaminase, EC 2.6.1.13
   2-Oxoglutarate + L Ornithine -> L-Glutamate + L-Glutamate 5-semialdehyde  (cytosol)
   Genes: WP_012184082.1

4. Dihydroxy acid dehydratase  2 3 dihydroxy 3 methylpentanoate
   (R)-2,3-Dihydroxy-3-methylpentanoate -> H2O + R 2 Oxo 3 methylpentanoate  (cytosol)

5. Isoleucine dehydrogenase, EC 1.4.1.20, 1.4.1.9
   H2O + L-Isoleucine + NAD+ <-> H+ + NADH + Ammonium + R 2 Oxo 3 methylpentanoate  (cytosol)
   Genes: WP_012180415.1

6. Gamma glutamyltransferase, EC 3.4.19, 3.4.19.13
   Reduced glutathione + H2O <-> Cys-Gly + L-Glutamate  (extracellular space)
   Genes: WP_012182752.1

7. Imidazolonepropionase, EC 3.5.2, 3.5.2.7
   H2O + 4-Imidazolone-5-propanoate -> N-Formimidoyl-L-glutamate  (cytosol)
   Genes: WP_012181218.1

8. Tryptophanase  L cysteine, EC 4.4.1.1, 4.4.1.28, 4.4.1.8
   L-Cysteine + H2O -> H+ + Hydrogen sulfide + Ammonium + Pyruvate  (cytosol)
   Genes: WP_012182345.1

Genes: WP_012184016.1, WP_012182752.1, WP_012180415.1, WP_012181218.1, FB564_RS04450, WP_012184082.1, WP_012182345.1

Subsystem: Amino acids and related molecules